Purine nucleoside salvage in Gomphillus americanus

Class: Purine metabolism. Proteins placed by automatic annotation (unreviewed entries).

Other members. Genes: GOMPHAMPRED_003891 (A0A8H3IT91)
